GMP biosynthesis in Maribacter ulvicola

Class: Purine metabolism. Proteins placed by automatic annotation (unreviewed entries).

Sub-pathway: GMP from XMP (L-Gln route)
Step 1 of 1: GMP synthase (glutamine-hydrolyzing) (EC 6.3.5.2). Genes: guaA (SAMN05421797_105172, A0A1N6XLS3)
  XMP + L-glutamine + ATP + H2O = GMP + L-glutamate + AMP + diphosphate + 2 H(+) [RHEA:11680]
